# Oxidative phosphorylation - Columba livia (rock pigeon)
KEGG pathway clv00190
Organism: Columba livia (rock pigeon) (Eukaryotes > Animals > Birds > other Neoaves)
Genes are placed on KEGG's reference pathway by orthology. The organism may not use every step.
Class: Metabolism > Energy metabolism

Reactions:
Succinate + Quinone => Fumarate + Hydroquinone. Quinone + Succinate <=> Hydroquinone + Fumarate (R02164, EC 1.3.5.1). Catalysed by succinate dehydrogenase (ubiquinone) flavoprotein subunit: SDHA (102093871); succinate dehydrogenase (ubiquinone) iron-sulfur subunit: 102091815; succinate dehydrogenase (ubiquinone) cytochrome b560 subunit: SDHC (102095156); succinate dehydrogenase (ubiquinone) membrane anchor subunit: SDHD (102089042).
Ubiquinone + NADH + H+ => Ubiquinol + NAD+. Ubiquinone + NADH + H+ + 4 H+ <=> Ubiquinol + NAD+ + 4 H+ (R11945, EC 7.1.1.2). Catalysed by NADH-ubiquinone oxidoreductase chain 1: ND1 (8890008); NADH-ubiquinone oxidoreductase chain 2: ND2 (8889996); NADH-ubiquinone oxidoreductase chain 3: ND3 (8890003); NADH-ubiquinone oxidoreductase chain 4: ND4 (8890004); NADH-ubiquinone oxidoreductase chain 4L: ND4L (8890002); NADH-ubiquinone oxidoreductase chain 5: ND5 (8890005); NADH-ubiquinone oxidoreductase chain 6: ND6 (8890007); NADH dehydrogenase (ubiquinone) Fe-S protein 1: NDUFS1 (102086968); NADH dehydrogenase (ubiquinone) Fe-S protein 2: NDUFS2 (102093867); NADH dehydrogenase (ubiquinone) Fe-S protein 3: NDUFS3 (102093734); NADH dehydrogenase (ubiquinone) Fe-S protein 7: NDUFS7 (102093454); NADH dehydrogenase (ubiquinone) Fe-S protein 8: NDUFS8 (102096519); NADH dehydrogenase (ubiquinone) flavoprotein 1: NDUFV1 (102094634); NADH dehydrogenase (ubiquinone) flavoprotein 2: NDUFV2 (102086016).
Ubiquinone + Succinate <=> Ubiquinol + Fumarate (R13223, EC 1.3.5.1). Catalysed by succinate dehydrogenase (ubiquinone) flavoprotein subunit: SDHA; succinate dehydrogenase (ubiquinone) iron-sulfur subunit: 102091815.

Other genes on the map:
NDUFS4 (102092216): NADH dehydrogenase [ubiquinone] iron-sulfur protein 4, mitochondrial [K03937]
NDUFS6 (102094611): NADH dehydrogenase [ubiquinone] iron-sulfur protein 6, mitochondrial [K03939]
NDUFV3 (102084770): NADH dehydrogenase [ubiquinone] flavoprotein 3, mitochondrial [K03944]
NDUFA1 (102091183): NADH dehydrogenase [ubiquinone] 1 alpha subcomplex subunit 1 [K03945]
NDUFA2 (102095759): NADH dehydrogenase [ubiquinone] 1 alpha subcomplex subunit 2 [K03946]
COXFA4 (102096400): cytochrome c oxidase subunit NDUFA4 [K03948]
COXFA4L2 (102098199): NADH dehydrogenase [ubiquinone] 1 alpha subcomplex subunit 4-like 2 isoform X2 [K03948]
NDUFA5 (102094970): NADH dehydrogenase [ubiquinone] 1 alpha subcomplex subunit 5 [K03949]
NDUFA6 (102097443): NADH dehydrogenase [ubiquinone] 1 alpha subcomplex subunit 6 [K03950]
NDUFA8 (102088952): NADH dehydrogenase [ubiquinone] 1 alpha subcomplex subunit 8 [K03952]
NDUFA9 (102094166): NADH dehydrogenase [ubiquinone] 1 alpha subcomplex subunit 9, mitochondrial [K03953]
NDUFA10 (102093219): NADH dehydrogenase [ubiquinone] 1 alpha subcomplex subunit 10, mitochondrial [K03954]
NDUFAB1 (106145766): acyl carrier protein, mitochondrial [K03955]
NDUFA11 (102090693): NADH dehydrogenase [ubiquinone] 1 alpha subcomplex subunit 11 [K03956]
NDUFA12 (102092685): NADH dehydrogenase [ubiquinone] 1 alpha subcomplex subunit 12 [K11352]
NDUFA13 (102096919): NADH dehydrogenase [ubiquinone] 1 alpha subcomplex subunit 13 [K11353]
NDUFB1 (102094912): NADH dehydrogenase [ubiquinone] 1 beta subcomplex subunit 1 [K03957]
NDUFB3 (102084050): NADH dehydrogenase [ubiquinone] 1 beta subcomplex subunit 3 [K03959]
NDUFB5 (102092656): NADH dehydrogenase [ubiquinone] 1 beta subcomplex subunit 5, mitochondrial [K03961]
NDUFB6 (102084356): LOW QUALITY PROTEIN: NADH dehydrogenase [ubiquinone] 1 beta subcomplex subunit 6 [K03962]
NDUFB8 (102094028): NADH dehydrogenase [ubiquinone] 1 beta subcomplex subunit 8, mitochondrial [K03964]
NDUFB9 (102094913): NADH dehydrogenase [ubiquinone] 1 beta subcomplex subunit 9 [K03965]
NDUFB10 (102089773): NADH dehydrogenase [ubiquinone] 1 beta subcomplex subunit 10 [K03966]
102090868: cytochrome b-c1 complex subunit Rieske, mitochondrial [K00411; EC 7.1.1.8]
CYTB (8890006): cytochrome b [K00412]
102091216: cytochrome b-c1 complex subunit 1, mitochondrial [K00414]
102090658: cytochrome b-c1 complex subunit 2, mitochondrial [K00415]
102083535: cytochrome b-c1 complex subunit 6, mitochondrial [K00416]
102093966: cytochrome b-c1 complex subunit 7 isoform X1 [K00417]
102089463: cytochrome b-c1 complex subunit 8 [K00418]
102084355: cytochrome b-c1 complex subunit 10 [K00420]
102094955: protoheme IX farnesyltransferase, mitochondrial isoform X1 [K02257; EC 2.5.1.141]
COX3 (8890001): cytochrome c oxidase subunit III [K02262]
COX1 (8889997): cytochrome c oxidase subunit I [K02256; EC 7.1.1.9]
COX2 (8889998): cytochrome c oxidase subunit II [K02261]
102098410: cytochrome c oxidase subunit 4 isoform 1, mitochondrial [K02263]
102098993: cytochrome c oxidase subunit 5A, mitochondrial [K02264]
102090210: cytochrome c oxidase subunit 6A1, mitochondrial [K02266]
102089092: cytochrome c oxidase subunit 6B1-like [K02267]
102091669: cytochrome c oxidase subunit 6C [K02268]
COX7A2L (102083508): cytochrome c oxidase subunit 7A-related protein, mitochondrial isoform X2 [K02270]
102084227: cytochrome c oxidase subunit 7A2, mitochondrial [K02270]
102086620: cytochrome c oxidase subunit 7B, mitochondrial [K02271]
102088232: cytochrome c oxidase subunit 7C, mitochondrial [K02272]
102091483: cytochrome c oxidase assembly protein COX11, mitochondrial [K02258]
COX15 (102096376): cytochrome c oxidase assembly protein COX15 homolog [K02259; EC 1.17.99.9]
102098467: cytochrome c oxidase copper chaperone [K02260]
102085712: cytochrome c [K08738]
ATP5F1A (102087147): LOW QUALITY PROTEIN: ATP synthase subunit alpha, mitochondrial [K02132]
ATP5F1B (102086139): ATP synthase subunit beta, mitochondrial [K02133; EC 7.1.2.2]
ATP5F1C (102088113): ATP synthase subunit gamma, mitochondrial [K02136]
ATP5F1D (102092559): ATP synthase subunit delta, mitochondrial [K02134]
ATP5F1E (106145978): ATP synthase subunit epsilon, mitochondrial [K02135]
ATP5PO (102087847): ATP synthase subunit O, mitochondrial [K02137]
ATP6 (8890000): ATP synthase F0 subunit 6 [K02126]
ATP5PB (102090860): ATP synthase F(0) complex subunit B1, mitochondrial [K02127]
ATP5MC3 (102084130): ATP synthase F(0) complex subunit C3, mitochondrial [K02128]
ATP5MC1 (102087109): ATP synthase F(0) complex subunit C1, mitochondrial [K02128]
ATP5PD (102088546): ATP synthase subunit d, mitochondrial [K02138]
102093830: ATP synthase subunit d, mitochondrial-like [K02138]
ATP5ME (102086039): ATP synthase subunit e, mitochondrial [K02129]
ATP5MF (102085799): ATP synthase subunit f, mitochondrial [K02130]
102092207: ATP synthase subunit f, mitochondrial-like [K02130]
ATP5PF (102086062): ATP synthase-coupling factor 6, mitochondrial [K02131]
ATP8 (8889999): ATP synthase F0 subunit 8 [K02125]
ATP6V1A (102086044): V-type proton ATPase catalytic subunit [K02145; EC 7.1.2.2]
102095060: LOW QUALITY PROTEIN: V-type proton ATPase catalytic subunit A-like [K02145; EC 7.1.2.2]
ATP6V1B1 (102088407): LOW QUALITY PROTEIN: V-type proton ATPase subunit B, kidney isoform [K02147]
ATP6V1B2 (102097239): V-type proton ATPase subunit B, brain isoform isoform X1 [K02147]
ATP6V1C2 (102084594): V-type proton ATPase subunit [K02148]

Modules complete in this genome:
NADH:ubiquinone oxidoreductase, mitochondria (M00142)
Succinate dehydrogenase (ubiquinone) (M00148)
V-type ATPase, eukaryotes (M00160)
